Acarbose and validamycin biosynthesis - Duganella dendranthematis
KEGG pathway dug00525
Organism: Duganella dendranthematis (Prokaryotes > Bacteria > Betaproteobacteria > Duganella)
The steps and any description are KEGG's general ones. This genome's genes are matched to them by orthology.
Class: Metabolism > Biosynthesis of other secondary metabolites

Reactions
D-Glucose 1-phosphate => dTDP-glucose. dTTP + D-Glucose 1-phosphate <=> Diphosphate + dTDP-glucose (R02328, EC 2.7.7.24). Catalysed by glucose-1-phosphate thymidylyltransferase: rfbA (HH213_06545), rfbA (HH213_19585).
dTDP-glucose => dTDP-4-oxo-6-deoxy-D-glucose. dTDP-glucose <=> dTDP-4-oxo-6-deoxy-D-glucose + H2O (R06513, EC 4.2.1.46). Catalysed by dTDP-glucose 4,6-dehydratase: rfbB (HH213_06550), rfbB (HH213_19590).

Compounds on the reference map, across all species
D-Glucose 1-phosphate; dTDP-glucose; dTDP-4-amino-4,6-dideoxy-D-glucose; Acarbose; dTDP-4-oxo-6-deoxy-D-glucose; Validamycin A; 2-epi-5-epi-Valiolone; 2-epi-5-epi-Valiolone 7-phosphate; 5-epi-Valiolone 7-phosphate; 5-epi-Valiolone; 2-Keto-5-epi-valiolone; Valienone; Valienone 7-phosphate; Salbostatin; Cetoniacytone A; Validoxylamine A; alpha-D-Sedoheptulopyranose 7-phosphate; Acarbose 7IV-phosphate; 5-epi-Valiolol 7-phosphate; 1-epi-Valienol 7-phosphate; 1,7-Diphospho-1-epi-valienol; NDP-1-epi-valienol 7-phosphate; dTDP-acarviose-7-phosphate; 1-epi-Valienol 1-phosphate; NDP-1-epi-valienol; Salbostatin 6'-phosphate; Validamine 7-phosphate; Validone 7-phosphate; Validoxylamine A 7'-phosphate; 2-Amino-5-epi-valiolone; 2-Aminovalienone; Cetoniacytone B; Validamycin B; Valienol 1-phosphate; GDP-valienol; Valienol 7-phosphate

Related pathways
Pentose phosphate pathway; Amino sugar and nucleotide sugar metabolism
